Lysine biosynthesis - Moraxella veridica
KEGG pathway mvf00300
Organism: Moraxella veridica (Prokaryotes > Bacteria > other Gammaproteobacteria > Moraxella)
The steps and any description are KEGG's general ones. This genome's genes are matched to them by orthology.
Only part of this genome's gene assignments is listed here.
Class: Metabolism > Amino acid metabolism

[Lysine biosynthesis, succinyl-DAP pathway, aspartate => lysine (module M00016, complete in this genome)]
(1) L-Aspartate => 4-Phospho-L-aspartate. Reaction R00480.
(2) 4-Phospho-L-aspartate => L-Aspartate 4-semialdehyde. L-Aspartate 4-semialdehyde + Orthophosphate + NADP+ <=> 4-Phospho-L-aspartate + NADPH + H+ (R02291, EC 1.2.1.11). Catalysed by aspartate-semialdehyde dehydrogenase: asd (ACE1C5_06125).
(3) L-Aspartate 4-semialdehyde => (2S,4S)-4-Hydroxy-2,3,4,5-tetrahydrodipicolinate. L-Aspartate 4-semialdehyde + Pyruvate <=> (2S,4S)-4-Hydroxy-2,3,4,5-tetrahydrodipicolinate + H2O (R10147, EC 4.3.3.7). Catalysed by 4-hydroxy-tetrahydrodipicolinate synthase: dapA (ACE1C5_00785).
(4) (2S,4S)-4-Hydroxy-2,3,4,5-tetrahydrodipicolinate => 2,3,4,5-Tetrahydrodipicolinate. 2,3,4,5-Tetrahydrodipicolinate + NAD+ + H2O <=> (2S,4S)-4-Hydroxy-2,3,4,5-tetrahydrodipicolinate + NADH + H+ (R04198, EC 1.17.1.8). Catalysed by 4-hydroxy-tetrahydrodipicolinate reductase: dapB (ACE1C5_10280). Alternatively: 2,3,4,5-Tetrahydrodipicolinate + NADP+ + H2O <=> (2S,4S)-4-Hydroxy-2,3,4,5-tetrahydrodipicolinate + NADPH + H+ (R04199, EC 1.17.1.8). Catalysed by 4-hydroxy-tetrahydrodipicolinate reductase: dapB.
(5) 2,3,4,5-Tetrahydrodipicolinate => N-Succinyl-2-L-amino-6-oxoheptanedioate. Succinyl-CoA + 2,3,4,5-Tetrahydrodipicolinate + H2O <=> CoA + N-Succinyl-2-L-amino-6-oxoheptanedioate (R04365, EC 2.3.1.117). Catalysed by 2,3,4,5-tetrahydropyridine-2,6-dicarboxylate N-succinyltransferase: dapD (ACE1C5_01165).
(6) N-Succinyl-2-L-amino-6-oxoheptanedioate <=> N-Succinyl-LL-2,6-diaminoheptanedioate. Reaction R04475.
(7) N-Succinyl-LL-2,6-diaminoheptanedioate => LL-2,6-Diaminoheptanedioate. N-Succinyl-LL-2,6-diaminoheptanedioate + H2O <=> Succinate + LL-2,6-Diaminoheptanedioate (R02734, EC 3.5.1.18). Catalysed by succinyl-diaminopimelate desuccinylase: dapE (ACE1C5_01045).
(8) LL-2,6-Diaminoheptanedioate <=> meso-2,6-Diaminoheptanedioate (R02735, EC 5.1.1.7). Catalysed by diaminopimelate epimerase: dapF (ACE1C5_07575).
(9) meso-2,6-Diaminoheptanedioate => L-Lysine. meso-2,6-Diaminoheptanedioate <=> L-Lysine + CO2 (R00451, EC 4.1.1.20). Catalysed by diaminopimelate decarboxylase: lysA (ACE1C5_07570).

[Further reactions]
- meso-2,6-Diaminoheptanedioate => UDP-N-acetylmuramoyl-L-alanyl-gamma-D-glutamyl-meso-2,6-diaminopimelate. ATP + UDP-N-acetylmuramoyl-L-alanyl-D-glutamate + meso-2,6-Diaminoheptanedioate <=> ADP + Orthophosphate + UDP-N-acetylmuramoyl-L-alanyl-gamma-D-glutamyl-meso-2,6-diaminopimelate (R02788, EC 6.3.2.13). Catalysed by UDP-N-acetylmuramoyl-L-alanyl-D-glutamate--2,6-diaminopimelate ligase: ACE1C5_09265.
- UDP-N-acetylmuramoyl-L-alanyl-gamma-D-glutamyl-meso-2,6-diaminopimelate => UDP-N-acetylmuramoyl-L-alanyl-D-glutamyl-6-carboxy-L-lysyl-D-alanyl-D-alanine. ATP + UDP-N-acetylmuramoyl-L-alanyl-gamma-D-glutamyl-meso-2,6-diaminopimelate + D-Alanyl-D-alanine <=> ADP + Orthophosphate + UDP-N-acetylmuramoyl-L-alanyl-D-glutamyl-6-carboxy-L-lysyl-D-alanyl-D-alanine (R04617, EC 6.3.2.10). Catalysed by UDP-N-acetylmuramoyl-tripeptide--D-alanyl-D-alanine ligase: murF (ACE1C5_09260).

[Modules complete in this genome]
- Lysine biosynthesis, succinyl-DAP pathway, aspartate => lysine (M00016)
